Organism: Chryseobacterium oleae. Proteins placed by automatic annotation (unreviewed entries).

Sub-pathway: S-adenosyl-L-methionine from L-methionine
Step 1 of 1: methionine adenosyltransferase (EC 2.5.1.6). Genes: metK (SAMN05421594_3916, A0A1I5BAS4)
  L-methionine + ATP + H2O = S-adenosyl-L-methionine + phosphate + diphosphate [RHEA:21080]

Pathway: S-adenosyl-L-methionine biosynthesis (amino-acid biosynthesis) in Chryseobacterium oleae.
